Organism: Candidatus Fukatsuia symbiotica 5D, genome GCF_003122425.1 (Gammaproteobacteria); 2 of 8 orthologous groups of one pathway present.

- CysE, Serine acetyltransferase (COG1045; EC 2.3.1.30): CCS41_RS04400 (WP_119797271.1, 264 aa)
  L-serine + acetyl-CoA = O-acetyl-L-serine + CoA
- CysK, Cysteine synthase (COG0031; EC 2.5.1.47): CCS41_RS12225 (WP_072550713.1, 346 aa)
  O-acetyl-L-serine + hydrogen sulfide = L-cysteine + acetate
Not found in this genome: CysN (COG2895), MET3 (COG2046), CysC (COG0529), CysH (COG0175), CysJ (COG0369), CysI (COG0155)

Pathway or system: Cysteine biosynthesis.
